Organism: Sequoiadendron giganteum
Source: MapMan bin assignment (PLAZA 5.0)

A-class (11):
SEGI_02102, SEGI_03885, SEGI_04979, SEGI_06419, SEGI_06492, SEGI_07784, SEGI_19394, SEGI_27576, SEGI_36672, SEGI_40867, SEGI_41052

B-class (1):
SEGI_35913

C-class (2):
SEGI_01036, SEGI_20689

D-class (2):
SEGI_12186, SEGI_31871

E-class (3):
SEGI_23071 SEGI_23010 SEGI_26431

F-class (3):
SEGI_33045, SEGI_14883, SEGI_04962

G-class (2):
SEGI_01485, SEGI_27855

H-class (1):
SEGI_38456

MapMan bin: Vesicle trafficking > post-Golgi trafficking > vesicle tethering > RAB-GTPase activities
Identifier: 22.3.4.1
Parent bin: Vesicle trafficking > post-Golgi trafficking > vesicle tethering
Child terms with annotated genes: Vesicle trafficking > post-Golgi trafficking > vesicle tethering > RAB-GTPase activities > A-class RAB GTPase (11); Vesicle trafficking > post-Golgi trafficking > vesicle tethering > RAB-GTPase activities > B-class RAB GTPase (1); Vesicle trafficking > post-Golgi trafficking > vesicle tethering > RAB-GTPase activities > C-class RAB GTPase (2); Vesicle trafficking > post-Golgi trafficking > vesicle tethering > RAB-GTPase activities > D-class RAB GTPase (2); Vesicle trafficking > post-Golgi trafficking > vesicle tethering > RAB-GTPase activities > E-class RAB GTPase (3); Vesicle trafficking > post-Golgi trafficking > vesicle tethering > RAB-GTPase activities > F-class RAB GTPase (3); Vesicle trafficking > post-Golgi trafficking > vesicle tethering > RAB-GTPase activities > G-class RAB GTPase (2); Vesicle trafficking > post-Golgi trafficking > vesicle tethering > RAB-GTPase activities > H-class RAB GTPase (1)
